AMP biosynthesis via salvage pathway in Vespertiliibacter pulmonis

Class: Purine metabolism. Proteins placed by automatic annotation (unreviewed entries).

Sub-pathway: AMP from ADP
Step 1 of 1: adenylate kinase (EC 2.7.4.3). Genes: adk (EDC46_0940, A0A3N4VLI5)
  AMP + ATP = 2 ADP [RHEA:12973]

Sub-pathway: AMP from adenine
Step 1 of 1: adenine phosphoribosyltransferase (EC 2.4.2.7). Genes: apt (EDC46_0631, A0A3N4W9L7)
  AMP + diphosphate = 5-phospho-alpha-D-ribose 1-diphosphate + adenine [RHEA:16609]
